# Flagellar assembly - Streptantibioticus cattleyicolor NRRL 8057 = DSM 46488
KEGG pathway scy02040
Organism: Streptantibioticus cattleyicolor NRRL 8057 = DSM 46488 (Prokaryotes > Bacteria > Actinomycetota > Streptantibioticus)
The steps and any description are KEGG's general ones. This genome's genes are matched to them by orthology.
Class: Cellular Processes > Cell motility

## Genes
  SCATT_15340: RNA polymerase sigma factor [K03086]
  SCATT_45900: RNA polymerase sigma factor [K03086]
  SCATT_44410: RNA polymerase sigma factor WhiG [K02405]
